Organism: Saccharopolyspora hirsuta. Proteins placed by automatic annotation (unreviewed entries).

Sub-pathway: AMP from IMP
Step 1 of 2: adenylosuccinate synthase (EC 6.3.4.4). Genes: purA (F1721_25770, A0A5M7BHV6)
  IMP + L-aspartate + GTP = N(6)-(1,2-dicarboxyethyl)-AMP + GDP + phosphate + 2 H(+) [RHEA:15753]
Step 2 of 2: adenylosuccinate lyase (EC 4.3.2.2). Genes: F1721_25855 (A0A5M7BPL8)
  N(6)-(1,2-dicarboxyethyl)-AMP = fumarate + AMP [RHEA:16853]
  (2S)-2-[5-amino-1-(5-phospho-beta-D-ribosyl)imidazole-4-carboxamido]succinate = 5-amino-1-(5-phospho-beta-D-ribosyl)imidazole-4-carboxamide + fumarate [RHEA:23920]

Pathway: AMP biosynthesis via de novo pathway (purine metabolism) in Saccharopolyspora hirsuta.
